A KEGG organism pathway
Organism: Stenotrophomonas cyclobalanopsidis (Prokaryotes > Bacteria > other Gammaproteobacteria > Stenotrophomonas)
The steps and any description are KEGG's general ones. This genome's genes are matched to them by orthology.
Only part of this genome's gene assignments is listed here.

Reactions
* 3-Oxohexanoyl-CoA <=> Butanoyl-CoA + Acetyl-CoA. Acetyl-CoA + Butanoyl-CoA <=> CoA + 3-Oxohexanoyl-CoA (R01177, EC 2.3.1.9). Catalysed by acetyl-CoA C-acetyltransferase: AB1723_16085.
* Acetoacetyl-CoA <=> Acetyl-CoA. 2 Acetyl-CoA <=> CoA + Acetoacetyl-CoA (R00238, EC 2.3.1.9). Catalysed by acetyl-CoA C-acetyltransferase: AB1723_16085.
* Primary alcohol <=> Aldehyde. Primary alcohol + NAD+ <=> Aldehyde + NADH + H+ (R00623, EC 1.1.1.1). Catalysed by alcohol dehydrogenase, propanol-preferring: adhP (AB1723_15515).

This pathway is Fatty acid degradation - Stenotrophomonas cyclobalanopsidis.
KEGG pathway scyc00071
Class: Metabolism > Lipid metabolism
